One subsystem of EMBL GEMs Chlorogloeopsis fritschii PCC 6912, a genome-scale metabolic model of Chlorogloeopsis fritschii PCC 6912: 61 reactions and 1 gene.
The model file names no subsystems; reactions are grouped by the subsystem or pathway that their identifiers have in BiGG, VMH, KEGG or MetaCyc, so a group may be only a fragment of its pathway.

reaction | equation | compartment | EC | gene rule | PMID
(R)-Propane-1,2-diol transport via diffusion (extracellular to periplasm) | (R)-Propane-1,2-diol [extracellular space] <-> (R)-Propane-1,2-diol [periplasm] | several | - | - | -
5-Dehydro-D-gluconate transport via diffusion (extracellular to periplasm) | 5-Dehydro-D-gluconate [extracellular space] <-> 5-Dehydro-D-gluconate [periplasm] | several | - | - | -
Acetate transport via diffusion (extracellular to periplasm) | Acetate [extracellular space] <-> Acetate [periplasm] | several | - | WP_016878966.1 | -
L-alanine transport via diffusion (extracellular to periplasm) | L-Alanine [extracellular space] <-> L-Alanine [periplasm] | several | - | - | -
L-arginine transport via diffusion (extracellular to periplasm) | L-Arginine [extracellular space] <-> L-Arginine [periplasm] | several | - | - | -
Arsenite transport via diffusion (extracellular to periplasm) | Arsenite [extracellular space] <-> Arsenite [periplasm] | several | - | - | -
L-aspartate transport via diffusion (extracellular to periplasm) | L-Aspartate [extracellular space] <-> L-Aspartate [periplasm] | several | - | - | -
Butyrate transport via diffusion (extracellular to periplasm) | Butyrate (n-C4:0) [extracellular space] <-> Butyrate (n-C4:0) [periplasm] | several | - | WP_016878966.1 | -
Calcium (Ca+2) transport via diffusion (extracellular to periplasm) | Calcium [extracellular space] <-> Calcium [periplasm] | several | 3.6.3.8 | WP_016878966.1 | -
Cadmium (Cd+2) transport via diffusion (extracellular to periplasm) | Cadmium [extracellular space] <-> Cadmium [periplasm] | several | - | WP_016878966.1 | -
Chloride (Cl-1) transport via diffusion (extracellular to periplasm) | Chloride [extracellular space] <-> Chloride [periplasm] | several | - | WP_016878966.1 | -
CO2 transport via diffusion (extracellular to periplasm) | CO2 [extracellular space] <-> CO2 [periplasm] | several | - | WP_016878966.1 | -
Cobalt (Co+2) transport via diffusion (extracellular to periplasm) | Co2+ [extracellular space] <-> Co2+ [periplasm] | several | - | WP_016878966.1 | -
Copper (Cu+2) transport via diffusion (extracellular to periplasm) | Cu2+ [extracellular space] <-> Cu2+ [periplasm] | several | - | WP_016878966.1 | -
Ethanol transport via diffusion (extracellular to periplasm) | Ethanol [extracellular space] <-> Ethanol [periplasm] | several | - | WP_016878966.1 | -
Iron (II) transport via diffusion (extracellular to periplasm) | Fe2+ [extracellular space] <-> Fe2+ [periplasm] | several | - | WP_016878966.1 | -
Formamide transport via diffusion extracellular to periplasm | Formamide [extracellular space] <-> Formamide [periplasm] | several | - | - | -
Formate transport via diffusion (extracellular to periplasm) | Formate [extracellular space] <-> Formate [periplasm] | several | - | WP_016878966.1 | -
D-glucose 1-phosphate transport via diffusion | D-Glucose 1-phosphate [extracellular space] <-> D-Glucose 1-phosphate [periplasm] | several | - | - | -
D-galactose 1-phosphate transport via diffusion (extracellular to periplasm) | Alpha-D-Galactose 1-phosphate [extracellular space] <-> Alpha-D-Galactose 1-phosphate [periplasm] | several | - | - | -
D-galactose transport via diffusion (extracellular to periplasm) | D-Galactose [extracellular space] <-> D-Galactose [periplasm] | several | - | - | -
D-galacturonate transport via diffusion (extracellular to periplasm) | D-Galacturonate [extracellular space] <-> D-Galacturonate [periplasm] | several | - | WP_016878966.1 | -
D-glucuronate 1-phosphate transport via diffusion (extracellular to periplasm) | D-Glucuronate 1-phosphate [extracellular space] <-> D-Glucuronate 1-phosphate [periplasm] | several | - | - | -
D-glucuronat transport via diffusion (extracellular to periplasm) | D-Glucuronate [extracellular space] <-> D-Glucuronate [periplasm] | several | - | WP_016878966.1 | -
L-glutamine transport via diffusion (extracellular to periplasm) | L-Glutamine [extracellular space] <-> L-Glutamine [periplasm] | several | - | - | -
Glycerol-3-phosphate transport via diffusion (extracellular to periplasm) | Glycerol 3-phosphate [extracellular space] <-> Glycerol 3-phosphate [periplasm] | several | - | - | -
Glycerol transport via diffusion (extracellular to periplasm) | Glycerol [extracellular space] <-> Glycerol [periplasm] | several | - | WP_016878966.1 | -
Glycine transport via diffusion (extracellular to periplasm) | Glycine [extracellular space] <-> Glycine [periplasm] | several | - | - | -
H2O transport via diffusion (extracellular to periplasm) | H2O [extracellular space] <-> H2O [periplasm] | several | - | WP_016878966.1 (can also be spontaneous) | -
H2s transport via diffusion (extracellular to periplasm) | Hydrogen sulfide [extracellular space] <-> Hydrogen sulfide [periplasm] | several | - | - | -
Hydrogen transport via diffusion (extracellular to periplasm) | H2 [extracellular space] <-> H2 [periplasm] | several | - | WP_016878966.1 | -
L-histidine transport via diffusion (extracellular to periplasm) | L-Histidine [extracellular space] <-> L-Histidine [periplasm] | several | - | - | -
Proton transport via diffusion (extracellular to periplasm) | H+ [extracellular space] <-> H+ [periplasm] | several | - | WP_016878966.1 | -
L-isoleucine transport via diffusion (extracellular to periplasm) | L-Isoleucine [extracellular space] <-> L-Isoleucine [periplasm] | several | - | WP_016878966.1 | -
Potassium transport via diffusion (extracellular to periplasm) | Potassium [extracellular space] <-> Potassium [periplasm] | several | - | WP_016878966.1 | -
L-leucine transport via diffusion (extracellular to periplasm) | L-Leucine [extracellular space] <-> L-Leucine [periplasm] | several | - | WP_016878966.1 | -
L-lysine transport via diffusion (extracellular to periplasm) | L-Lysine [extracellular space] <-> L-Lysine [periplasm] | several | - | WP_016878966.1 | -
Methanol transport via diffusion (extracellular to periplasm) | Methanol [extracellular space] <-> Methanol [periplasm] | several | - | WP_016878966.1 | -
L-methionine transport via diffusion (extracellular to periplasm) | L-Methionine [extracellular space] <-> L-Methionine [periplasm] | several | - | - | -
Magnesium (Mg+2) transport via diffusion (extracellular to periplasm) | Magnesium [extracellular space] <-> Magnesium [periplasm] | several | - | WP_016878966.1 | -
Manganese (Mn+2) transport via diffusion (extracellular to periplasm) | Mn2+ [extracellular space] <-> Mn2+ [periplasm] | several | - | WP_016878966.1 | -
Molybdate transport via diffusion (extracellular to periplasm) | Molybdate [extracellular space] <-> Molybdate [periplasm] | several | - | WP_016878966.1 | -
Sodium transport via diffusion (extracellular to periplasm) | Sodium [extracellular space] <-> Sodium [periplasm] | several | - | WP_016878966.1 | -
Ammonia transport via diffusion (extracellular to periplasm) | Ammonium [extracellular space] <-> Ammonium [periplasm] | several | - | WP_016878966.1 (can also be spontaneous) | -
Nickel transport via diffusion (extracellular to periplasm) | Nickel [extracellular space] <-> Nickel [periplasm] | several | - | WP_016878966.1 | -
Nitrite transport via diffusion (extracellular to periplasm) | Nitrite [extracellular space] <-> Nitrite [periplasm] | several | - | WP_016878966.1 | -
Nitrate transport via diffusion (extracellular to periplasm) | Nitrate [extracellular space] <-> Nitrate [periplasm] | several | - | WP_016878966.1 | -
Phosphate transport via diffusion (extracellular to periplasm) | Phosphate [extracellular space] <-> Phosphate [periplasm] | several | - | WP_016878966.1 | -
Propionate transport via diffusion | Propionate (n-C3:0) [extracellular space] <-> Propionate (n-C3:0) [periplasm] | several | - | WP_016878966.1 | -
Pyruvate transport via diffusion (extracellular to periplasm) | Pyruvate [extracellular space] <-> Pyruvate [periplasm] | several | - | WP_016878966.1 | -
Raffinose transport transport via diffusion extracellular to periplasm | Raffinose [extracellular space] <-> Raffinose [periplasm] | several | - | - | -
Ribose transport via diffusion (extracellular to periplasm) | D-Ribose [extracellular space] <-> D-Ribose [periplasm] | several | - | - | -
L-serine transport via diffusion (extracellular to periplasm) | L-Serine [extracellular space] <-> L-Serine [periplasm] | several | - | - | -
Sulfite transport via diffusion (extracellular to periplasm) | Sulfite [extracellular space] <-> Sulfite [periplasm] | several | - | WP_016878966.1 | -
Sulfate transport via diffusion (extracellular to periplasm) | Sulfate [extracellular space] <-> Sulfate [periplasm] | several | - | WP_016878966.1 | -
D-tartrate transport via diffusion (extracellular to periplasm) | D-tartrate [extracellular space] <-> D-tartrate [periplasm] | several | - | - | -
Taurine transport via diffusion (extracellular to periplasm) | Taurine [extracellular space] <-> Taurine [periplasm] | several | - | WP_016878966.1 | -
L-tyrosine transport via diffusion (extracellular to periplasm) | L-Tyrosine [extracellular space] <-> L-Tyrosine [periplasm] | several | - | - | -
Urea transport via diffusion (extracellular to periplasm) | Urea [extracellular space] <-> Urea [periplasm] | several | - | - | -
L-valine transport via diffusion (extracellular to periplasm) | L-Valine [extracellular space] <-> L-Valine [periplasm] | several | - | WP_016878966.1 | -
Zinc (Zn+2) transport via diffusion (extracellular to periplasm) | Zinc [extracellular space] <-> Zinc [periplasm] | several | - | WP_016878966.1 | -

Subsystem: Transport, Outer Membrane Porin